Aromatic Compound degradation in Curvibacter delicatus NBRC 14919
Subsystem of EMBL GEMs Curvibacter delicatus NBRC 14919, a genome-scale metabolic model of Curvibacter delicatus NBRC 14919. It holds 5 reactions and 4 genes.
The model file names no subsystems; reactions are grouped by the subsystem or pathway that their identifiers have in BiGG, VMH, KEGG or MetaCyc, so a group may be only a fragment of its pathway.

1. Benzoylsuccinyl-CoA thiolase (BSCT)
   Coenzyme A + 4 H+ + O-Succinylbenzoyl-CoA <-> Succinyl-CoA + Benzoyl-CoA  (cytosol)

2. Succinyl:benzoate CoA transferase (SUCBZT1)
   4 H+ + Succinyl-CoA + Benzoate <-> Succinate + Benzoyl-CoA  (cytosol)

3. Succinyl:4-hydroxybenzoate CoA transferase (SUCBZT2)
   4-Hydroxybenzoate + Succinyl-CoA <-> Succinate + 4 hydroxybenoyl CoA  (cytosol)

4. 4-hydroxybenzoylCoA reducatse (4HBZR)
   6 H+ + 4 hydroxybenoyl CoA + Ferredoxin (reduced form 4:2) -> H2O + Benzoyl-CoA + Ferredoxin (oxidized form 4:2)  (cytosol)
   Genes: WP_066703685.1 and WP_066708946.1 and WP_066708949.1

5. VNDH 2 (VNDH_2), EC 1.2.1.64
   H2O + Nicotinamide adenine dinucleotide + 4-Hydroxybenzaldehyde -> 4-Hydroxybenzoate + 2 H+ + Nicotinamide adenine dinucleotide - reduced  (cytosol)
   Genes: WP_066705363.1